# Cellular respiration > glycolysis

Organism: Chenopodium quinoa
Source: MapMan bin assignment (PLAZA 5.0)

Cellular respiration > glycolysis > cytosolic glycolysis (30):
- AUR62005117
- AUR62009218
- AUR62012092
- AUR62012469
- AUR62012760
- AUR62017160
- AUR62021361
- AUR62022238
- AUR62025870
- AUR62031595
- AUR62035185
- AUR62035644
- LOC110684055 (triosephosphate isomerase, cytosolic-like)
- LOC110688333 (cytosolic enolase 3-like)
- LOC110688416 (triosephosphate isomerase, cytosolic-like)
- LOC110692319 (ATP-dependent 6-phosphofructokinase 6-like)
- LOC110702146 (pyruvate kinase, cytosolic isozyme)
- LOC110702866 (glyceraldehyde-3-phosphate dehydrogenase-like)
- LOC110709420 (fructose-bisphosphate aldolase, cytoplasmic isozyme-like)
- LOC110710411 (glyceraldehyde-3-phosphate dehydrogenase, cytosolic)
- LOC110712417 (glyceraldehyde-3-phosphate dehydrogenase, cytosolic-like)
- LOC110715298 (triosephosphate isomerase, cytosolic)
- LOC110716273 (pyruvate kinase, cytosolic isozyme)
- LOC110719076 (pyrophosphate--fructose 6-phosphate 1-phosphotransferase subunit alpha-like)
- LOC110722396 (phosphoglycerate kinase 3, cytosolic)
- LOC110729370 (fructose-bisphosphate aldolase, cytoplasmic isozyme)
- LOC110729895 (ATP-dependent 6-phosphofructokinase 3-like)
- LOC110731289 (pyrophosphate--fructose 6-phosphate 1-phosphotransferase subunit beta-like)
- LOC110736946 (phosphoglycerate mutase-like protein AT74H)
- LOC110740237 (ATP-dependent 6-phosphofructokinase 6-like)

Cellular respiration > glycolysis > methylglyoxal degradation (18):
LOC110730918, LOC110705588, AUR62029205, AUR62004752, LOC110693342, LOC110718083, LOC110731323, LOC110711409, LOC110727082, AUR62012719, LOC110738776, LOC110703040, LOC110688847, LOC110717849, AUR62010935, AUR62014938, AUR62021447, LOC110739848

Identifier: 2.1
Parent bin: Cellular respiration
Child terms with annotated genes: Cellular respiration > glycolysis > cytosolic glycolysis (30); Cellular respiration > glycolysis > methylglyoxal degradation (18)
